Two-component system - Martelella endophytica
KEGG pathway mey02020
Organism: Martelella endophytica (Prokaryotes > Bacteria > Alphaproteobacteria > Martelella)
Derived from the reference map by orthology, which does not show that the pathway is active here.
Class: Environmental Information Processing > Signal transduction

Two-component signal transduction systems enable bacteria to sense, respond, and adapt to changes in their environment or in their intracellular state. Each two-component system consists of a sensor protein-histidine kinase (HK) and a response regulator (RR). In the prototypical two-component pathway, the sensor HK phosphorylates its own conserved His residue in response to a signal(s) in the environment. Subsequently, the phosphoryl group of HK is transferred onto a specific Asp residue on the RR. The activated RR can then effect changes in cellular physiology, often by regulating gene expression. Two-component pathways thus often enable cells to sense and respond to stimuli by inducing changes in transcription.

## Interactions and regulation (reference wiring, genes placed by orthology)
  Orthophosphate is linked to TM49_05915 [phoR] (relation type not given).
  TM49_05915 [phoR] activates TM49_05945 [phoB] by phosphorylation.
  TM49_05945 [phoB] induces expression of TM49_00030 [ALP].
  TM49_12345 [narL]/TM49_19290 [narL] induces expression of narZ, narH, TM49_04225 [narJ] and TM49_04220 [narI].
  Potassium cation is linked to TM49_10490 [envZ]/TM49_22065 [envZ] (relation type not given).
  TM49_10490 [envZ]/TM49_22065 [envZ] activates TM49_10495 [ompR] by phosphorylation.
  Potassium cation activates TM49_04465 [kdpD]/TM49_16175 [kdpD].
  TM49_04465 [kdpD]/TM49_16175 [kdpD] activates TM49_04470 [kdpE]/TM49_16180 [kdpE] by phosphorylation.
  TM49_04470 [kdpE]/TM49_16180 [kdpE] induces expression of TM49_04455 [kdpA]/TM49_16160 [kdpA], TM49_04450 [kdpB]/TM49_16165 [kdpB] and TM49_04460 [kdpC]/TM49_16170 [kdpC].
  TM49_19555 [glnD] activates TM49_16440 [glnB].
  TM49_16440 [glnB] activates TM49_16545 [glnL].
  TM49_16545 [glnL] activates TM49_16540 [glnG] by phosphorylation.
  TM49_16540 [glnG] induces expression of glnA/TM49_00190 [glnA]/TM49_12285 [glnA].
  Nitrogen is linked to TM49_16545 [glnL] and TM49_16535 [ntrY] (relation type not given).
  TM49_16535 [ntrY] activates TM49_16530 [ntrX] by phosphorylation.
  TM49_16530 [ntrX] induces expression of TM49_15685 [nifA].
  TM49_06165 [chvG] activates TM49_06160 [chvI] by phosphorylation.
  TM49_18760 [divK] activates TM49_13075 [pleC].
  TM49_18760 [divK] indirectly inhibits TM49_15200 [cckA].
  TM49_15200 [cckA] activates TM49_21320 [chpT] by phosphorylation.
  TM49_21320 [chpT] inhibits TM49_01450 [cpdR] by phosphorylation.
  TM49_21320 [chpT] activates TM49_21305 [ctrA] by phosphorylation.
  TM49_13075 [pleC] activates TM49_18755 [pleD] by phosphorylation.
  TM49_18755 [pleD] is linked to 3',5'-Cyclic diGMP (relation type not given).
  TM49_04720 [regB] activates TM49_04730 [regA] by phosphorylation.
  TM49_04730 [regA] induces expression of TM49_15685 [nifA] and TM49_10375 [UQCRFS1].

## Genes
  TM49_05915: histidine kinase [K07636; EC 2.7.13.3]
  TM49_05945: chemotaxis protein CheY [K07657]
  TM49_00030: alkaline phosphatase [K01077; EC 3.1.3.1]
  TM49_05920: phosphonate ABC transporter substrate-binding protein [K02040]
  TM49_14810: phosphate ABC transporter substrate-binding protein [K02040]
  TM49_10490: ATPase [K07638; EC 2.7.13.3]
  TM49_22065: hypothetical protein [K07638; EC 2.7.13.3]
  TM49_10495: chemotaxis protein CheY [K07659]
  TM49_15080: serine protease [K04771; EC 3.4.21.107]
  TM49_18510: serine peptidase [K04771; EC 3.4.21.107]
  TM49_02140: 5-hydroxyisourate hydrolase [K07127; EC 3.5.2.17]
  TM49_19750: sulfoxide reductase catalytic subunit YedY [K07147; EC 1.8.-.-]
  TM49_19755: sulfite oxidase [K17247]
  TM49_04465: histidine kinase [K07646; EC 2.7.13.3]
  TM49_16175: histidine kinase [K07646; EC 2.7.13.3]
  TM49_04470: Fis family transcriptional regulator [K07667]
  TM49_16180: Fis family transcriptional regulator [K07667]
  TM49_04455: potassium ABC transporter ATPase [K01546]
  TM49_16160: ATPase [K01546]
  TM49_04450: potassium-transporting ATPase subunit [K01547; EC 7.2.2.6]
  TM49_16165: potassium-transporting ATPase subunit [K01547; EC 7.2.2.6]
  TM49_04460: ATPase [K01548]
  TM49_16170: hypothetical protein [K01548]
  TM49_00700: C4-dicarboxylate ABC transporter permease [K07793]
  TM49_03200: C4-dicarboxylate ABC transporter permease [K07793]
  TM49_06115: transporter [K07793]
  TM49_20205: C4-dicarboxylate ABC transporter permease [K07793]
  TM49_22415: C4-dicarboxylate ABC transporter permease [K07793]
  TM49_00705: hypothetical protein [K07794]
  TM49_03195: hypothetical protein [K07794]
  TM49_06120: hypothetical protein [K07794]
  TM49_22410: hypothetical protein [K07794]
  TM49_00710: ABC transporter substrate-binding protein [K07795]
  TM49_06125: hypothetical protein [K07795]
  TM49_20215: C4-dicarboxylate ABC transporter [K07795]
  TM49_14725: heme [K02259; EC 1.17.99.9]
  TM49_10145: chromosomal replication initiation protein [K02313]
  TM49_06165: histidine kinase [K14980; EC 2.7.13.3]
  TM49_06160: transcriptional regulator [K14981]
  TM49_14135: hypothetical protein [K01644; EC 4.1.3.34]
  TM49_21080: ATP-binding protein [K01644; EC 4.1.3.34]
  TM49_12345: chemotaxis protein CheY [K07684]
  TM49_19290: chemotaxis protein CheY [K07684]
  narZ (TM49_04235): nitrate reductase [K00370; EC 1.7.5.1, 1.7.99.-]
  narH (TM49_04230): nitrate reductase [K00371; EC 1.7.5.1, 1.7.99.-]
  TM49_04220: nitrate reductase [K00374; EC 1.7.5.1, 1.7.99.-]
  TM49_04225: nitrate reductase [K00373]
  TM49_12100: fatty acid desaturase [K10255; EC 1.14.19.23, 1.14.19.45]
  TM49_19555: protein-PII uridylyltransferase [K00990; EC 2.7.7.59]
  TM49_16440: nitrogen regulatory protein P-II 1 [K04751]
  TM49_16545: ATPase [K07708; EC 2.7.13.3]
  TM49_16540: chemotaxis protein CheY [K07712]
  TM49_00190: glutamine synthetase [K01915; EC 6.3.1.2]
  TM49_12285: glutamine synthetase [K01915; EC 6.3.1.2]
  glnA (TM49_16445): glutamine synthetase [K01915; EC 6.3.1.2]
  TM49_16535: ATPase [K13598; EC 2.7.13.3]
  TM49_16530: ATPase AAA [K13599]
  TM49_15685: ATPase AAA [K02584]
  TM49_02000: acetyl-CoA acetyltransferase [K00626; EC 2.3.1.9]
  TM49_19615: RNA polymerase sigma54 factor [K03092]
  TM49_18935: chemotaxis protein CheR [K13924; EC 2.1.1.80, 3.1.1.61]
  TM49_13075: hypothetical protein [K07716; EC 2.7.13.3]
  TM49_18755: hypothetical protein [K02488; EC 2.7.7.65]
  TM49_18760: chemotaxis protein CheY [K11443]
  TM49_15200: histidine kinase [K13587; EC 2.7.13.3]
  TM49_21320: histidine phosphotransferase [K13588]
  TM49_21305: chemotaxis protein CheY [K13584]
  TM49_01450: MFS transporter [K13589]
  TM49_00860: C4-dicarboxylate ABC transporter substrate-binding protein [K11688]
  TM49_01065: ABC transporter substrate-binding protein [K11688]
  TM49_03530: C4-dicarboxylate transporter [K11688]
  TM49_03810: hypothetical protein [K11688]
  TM49_03910: hypothetical protein [K11688]
  TM49_04545: hypothetical protein [K11688]
  TM49_05435: hypothetical protein [K11688]
  TM49_06720: C4-dicarboxylate ABC transporter substrate-binding protein [K11688]
  TM49_07195: C4-dicarboxylate ABC transporter substrate-binding protein [K11688]
  TM49_08200: ABC transporter substrate-binding protein [K11688]
  TM49_08820: hypothetical protein [K11688]
  TM49_09035: C4-dicarboxylate ABC transporter [K11688]
  TM49_11160: ABC transporter substrate-binding protein [K11688]
  TM49_20790: C4-dicarboxylate ABC transporter [K11688]
  TM49_00870: C4-dicarboxylate ABC transporter permease [K11689]
  TM49_03800: hypothetical protein [K11689]
  TM49_04575: hypothetical protein [K11689]
  TM49_05430: hypothetical protein [K11689]
  TM49_08195: C4-dicarboxylate ABC transporter substrate-binding protein [K11689]
  TM49_08825: hypothetical protein [K11689]
  TM49_11170: sugar transporter [K11689]
  TM49_20795: C4-dicarboxylate ABC transporter permease [K11689]
  TM49_00865: C4-dicarboxylate ABC transporter permease [K11690]
  TM49_03525: C4-dicarboxylate ABC transporter [K11690]
  TM49_03805: C4-dicarboxylate transporter [K11690]
  TM49_03905: membrane protein [K11690]
  TM49_04580: membrane protein [K11690]
  TM49_05425: C4-dicarboxylate ABC transporter permease [K11690]
  TM49_06730: ABC transporter permease [K11690]
  TM49_06805: C4-dicarboxylate ABC transporter permease [K11690]
  TM49_07185: membrane protein [K11690]
  TM49_08190: C4-dicarboxylate ABC transporter permease [K11690]
  TM49_08830: C4-dicarboxylate ABC transporter [K11690]
  TM49_09025: C4-dicarboxylate ABC transporter permease [K11690]
  TM49_11165: C4-dicarboxylate ABC transporter [K11690]
  TM49_20800: C4-dicarboxylate ABC transporter [K11690]
  TM49_13330: glutaminase [K01425; EC 3.5.1.2]
  TM49_04720: ATPase [K15011; EC 2.7.13.3]
  TM49_04730: chemotaxis protein CheY [K15012]
  TM49_10375: ubiquinol-cytochrome [K00411; EC 7.1.1.8]

## Compounds on the reference map, across all species
Oxygen; Orthophosphate; L-Glutamate; D-Glucose; Manganese; Oxaloacetate; Zinc cation; Succinate; L-Aspartate; L-Glutamine; Copper; Nitrite; D-Glucose 6-phosphate; Fumarate; (S)-Malate; Citrate; Acetoacetate; CO; Potassium cation; Nitrate; Hydrogen; Nickel; Magnesium cation; Ubiquinone; Nitric oxide; L-Noradrenaline; Nitrogen; L-Adrenaline; Menaquinone; L-Fucose; Trimethylamine N-oxide; Bacitracin; Tetrathionate; (3R)-3-Hydroxydodecanoyl-[acyl-carrier protein]; 2-Demethylmenaquinone; Fe-enterobactin; Vancomycin; Lead; Polymyxin B; N-(3-(S)-Hydroxybutyryl)homoserine lactone; 3-Hydroxy-palmitic acid methyl ester; Ramoplanin A2; Colistin sulfate; Fe3+; AI-2; 3',5'-Cyclic diGMP; CAI-1; 12-Methyltetradecanoic acid; cis-11-Methyl-2-dodecenoic acid; AIP-1; CSP; AIP-2; AIP-3; AIP-4; AgrD1 peptide

## Related pathways
  Oxidative phosphorylation; Peptidoglycan biosynthesis; Nitrogen metabolism; Bacterial chemotaxis; Flagellar assembly; Bacterial secretion system
